One subsystem of EMBL GEMs Monashia flava MUSC 78, a genome-scale metabolic model of Monashia flava MUSC 78: 14 reactions and 12 genes.
The model file names no subsystems; reactions are grouped by the subsystem or pathway that their identifiers have in BiGG, VMH, KEGG or MetaCyc, so a group may be only a fragment of its pathway.

1. Cytosine 5 methyltransferase, EC 2.1.1.37
   S-Adenosyl-L-methionine + Cytosine <-> S-Adenosyl-L-homocysteine + H+ + 5-Methylcytosine  (cytosol)

2. Adenosylhomocysteinase, EC 3.3.1.1
   S-Adenosyl-L-homocysteine + H2O <-> Adenosine + L-Homocysteine  (cytosol)
   Genes: WP_076258283.1

3. Cystathionine beta synthase, EC 4.2.1.22
   L-Homocysteine + L-Serine -> L-Cystathionine + H2O  (cytosol)
   Genes: WP_076259625.1

4. Cystathionine g lyase, EC 4.4.1.1
   L-Cystathionine + H2O -> 2-Oxobutanoate + L-Cysteine + Ammonium  (cytosol)
   Genes: WP_083707053.1

5. O-succinylhomoserine lyase (L-cysteine), EC 2.5.1.48
   L-Cysteine + O-Succinyl-L-homoserine -> L-Cystathionine + H+ + Succinate  (cytosol)
   Genes: WP_083707053.1 or (WP_076259675.1 and WP_076260919.1)

6. Cystathionine b-lyase, EC 4.4.1.8
   L-Cystathionine + H2O -> L-Homocysteine + Ammonium + Pyruvate  (cytosol)
   Genes: WP_076258881.1 or WP_076259325.1 or WP_083707053.1

7. Homocysteine S-methyltransferase, EC 2.1.1.10
   S-Adenosyl-L-methionine + L-Homocysteine -> S-Adenosyl-L-homocysteine + H+ + L-Methionine  (cytosol)
   Genes: WP_076260459.1

8. Methionine oxidation (spontaneous)
   Hydrogen peroxide + L-Methionine -> H2O + L-Methionine Sulfoxide  (cytosol)
   Genes: none (spontaneous)

9. L-methionine-S-oxide reductase, EC 1.8.4.14
   L-Methionine Sulfoxide + Reduced thioredoxin -> H2O + L-Methionine + Oxidized thioredoxin  (cytosol)
   Genes: (WP_076259215.1 and WP_083707044.1) or (WP_076263018.1 and WP_083707044.1)

10. Homoserine O trans acetylase, EC 2.3.1.31
   Acetyl-CoA + L-Homoserine <-> CoA + O Acetyl L homoserine  (cytosol)
   Genes: WP_083706958.1

11. O acetylhomoserine  thiol  lyase, EC 2.5.1.49
   Hydrogen sulfide + O Acetyl L homoserine -> Acetate + H+ + L-Homocysteine  (cytosol)

12. Homoserine O-succinyltransferase, EC 2.3.1.46
   L-Homoserine + Succinyl-CoA -> CoA + O-Succinyl-L-homoserine  (cytosol)

13. O-succinylhomoserine lyase (H2S), EC 2.5.1.48
   Hydrogen sulfide + O-Succinyl-L-homoserine -> H+ + L-Homocysteine + Succinate  (cytosol)
   Genes: WP_083707053.1

14. O succinylhomoserine lyase  elimination   reversible, EC 4.2.99.9
   H2O + O-Succinyl-L-homoserine -> 2-Oxobutanoate + H+ + Ammonium + Succinate  (cytosol)
   Genes: WP_083707053.1 or (WP_076259675.1 and WP_076260919.1)

Genes: WP_076258283.1, WP_083707053.1, WP_076258881.1, WP_076259325.1, WP_076259625.1, WP_076260459.1, WP_083706958.1, WP_076259215.1, WP_083707044.1, WP_076263018.1, WP_076259675.1, WP_076260919.1

Subsystem: Methionine Metabolism